# Protein modification > phosphorylation > AGC protein kinase superfamily > protein kinase (MAST)

Organism: Aegilops tauschii
Source: MapMan bin assignment (PLAZA 5.0)

Genes assigned to this bin (2):
- AET4Gv20090800
- AET5Gv20089200

Identifier: 18.4.6.1
Parent bin: Protein modification > phosphorylation > AGC protein kinase superfamily
